One subsystem of panAsp_v2 (panAsp-GEM), a genome-scale metabolic model of Aspergillus oryzae: 7 reactions and 5 genes.

1. D-Glucitol:NAD+ 2-oxidoreductase, EC 1.1.1.14, 1.1.1.15
   NAD(+) + D-sorbitol <-> D-fructose + NADH  (cytoplasm)
   Genes: cluster_11986
   Note: Added from OtherAsp via addRxnsAndMets()

2. D-Glucitol:NADP+ 1-oxidoreductase, EC 1.1.1.21
   D-sorbitol + NADP(+) <-> alpha-D-glucose + NADPH  (cytoplasm)
   Genes: cluster_7047
   Note: Added from OtherAsp via addRxnsAndMets()

3. D-fructose 1-phosphate D-glyceraldehyde-3-phosphate-lyase, EC 4.1.2.13
   D-Fructose 1-phosphate <-> D-glyceraldehyde + glycerone phosphate  (cytoplasm)
   Genes: cluster_14324
   Note: Added from OtherAsp via addRxnsAndMets()

4. beta-D-fructose-1,6-bisphosphate D-glyceraldehyde-3-phosphate-lyase (glycerone-phosphate-forming), EC 4.1.2.13
   beta-D-fructofuranose 1,6-bisphosphate <-> D-glyceraldehyde 3-phosphate + glycerone phosphate  (cytoplasm)
   Genes: cluster_14324
   Note: Added from OtherAsp via addRxnsAndMets()

5. ATP:D-fructose-6-phosphate 1-phosphotransferase, EC 2.7.1.11
   ATP + beta-D-fructofuranose 6-phosphate <-> ADP + beta-D-fructofuranose 1,6-bisphosphate  (cytoplasm)
   Genes: cluster_10231
   Note: Added from OtherAsp via addRxnsAndMets()

6. D-glucitol:NADP+ oxidoreductase, EC 1.1.1.289
   D-sorbitol + NADP(+) <-> NADPH + L-sorbose  (cytoplasm)
   Genes: cluster_382
   Note: Added from OtherAsp via addRxnsAndMets()

7. OtherAsp_R13144
   L-Fucose <-> beta-L-Fucopyranose  (cytoplasm)
   Note: Added from OtherAsp via addRxnsAndMets()

Subsystem: Fructose and mannose metabolism